EMBL GEMs Thermobrachium celere DSM 8682: Starch metabolism
Organism: Thermobrachium celere DSM 8682
3 reactions and 2 genes.
The model file names no subsystems; reactions are grouped by the subsystem or pathway that their identifiers have in BiGG, VMH, KEGG or MetaCyc, so a group may be only a fragment of its pathway.

1. Starch hydrolysis by alpha-1,4-amylase and alpha-1,6 pullulanase
   499 H2O + Starch n=1200 repeat units (300 repeat units amylose, 900 repeat units amylopectin, corresponds to potatoe starch) -> 100 D-Glucose + 100 Maltose + 300 Maltotriose  (extracellular space)
   Genes: WP_018660810.1 and WP_084739271.1

2. Amylose hydrolysis by alpha-1,4-amylase
   199 H2O + Amylose (n=300 repeat units, alpha-1,4-glc) -> 100 D-Glucose + 100 Maltose  (extracellular space)
   Genes: WP_018660810.1

3. Pullulane hydrolysis by alpha-1,6 pullulanase and ?
   399 H2O + Pullulan (n=1200 repeat units, alpha-1,4 and alph-1,6 bounds) -> 400 Maltotriose  (extracellular space)
   Genes: WP_084739271.1

Genes: WP_018660810.1, WP_084739271.1